Organism: Ruegeria intermedia. Proteins placed by automatic annotation (unreviewed entries).

Sub-pathway: L-valine from pyruvate
Step 1 of 4: acetolactate synthase (EC 2.2.1.6). Genes: SAMN05444279_104133 (A0A1M4UL07), SAMN05444279_104134 (A0A1M4UL94)
  2 pyruvate + H(+) = (2S)-2-acetolactate + CO2 [RHEA:25249]
Step 2 of 4: ketol-acid reductoisomerase (NADP(+)) (EC 1.1.1.86); ketol-acid reductoisomerase [NAD(P)(+)] (EC 1.1.1.383). Genes: ilvC (SAMN05444279_11323, A0A1M4XWB1)
  (2R)-2,3-dihydroxy-3-methylbutanoate + NADP(+) = (2S)-2-acetolactate + NADPH + H(+) [RHEA:22068]
  (2R,3R)-2,3-dihydroxy-3-methylpentanoate + NADP(+) = (S)-2-ethyl-2-hydroxy-3-oxobutanoate + NADPH + H(+) [RHEA:13493]
Step 3 of 4: dihydroxy-acid dehydratase (EC 4.2.1.9). Genes: ilvD (SAMN05444279_11227, A0A1M4XKI8)
  (2R,3R)-2,3-dihydroxy-3-methylpentanoate = (S)-3-methyl-2-oxopentanoate + H2O [RHEA:27694]
  (2R)-2,3-dihydroxy-3-methylbutanoate = 3-methyl-2-oxobutanoate + H2O [RHEA:24809]
Step 4 of 4: branched-chain-amino-acid transaminase (EC 2.6.1.42). Genes: ilvE (SAMN05444279_101163, A0A1M4SKW6)
  L-isoleucine + 2-oxoglutarate = (S)-3-methyl-2-oxopentanoate + L-glutamate [RHEA:24801]
  L-valine + 2-oxoglutarate = 3-methyl-2-oxobutanoate + L-glutamate [RHEA:24813]
  L-leucine + 2-oxoglutarate = 4-methyl-2-oxopentanoate + L-glutamate [RHEA:18321]

Pathway: L-valine biosynthesis (amino-acid biosynthesis) in Ruegeria intermedia.
